EMBL GEMs Corynebacterium sphenisci DSM 44792: Purine metabolism
Organism: Corynebacterium sphenisci DSM 44792
3 reactions and 1 gene.
The model file names no subsystems; reactions are grouped by the subsystem or pathway that their identifiers have in BiGG, VMH, KEGG or MetaCyc, so a group may be only a fragment of its pathway.

1. Allantoin transport in via proton symport (ALLTNt2r)
   Allantoin [extracellular space] + H+ [extracellular space] <=> Allantoin [cytosol] + H+ [cytosol]

2. Deoxyguanosine kinase (DGNSK), EC 2.7.1.113, 2.7.1.145, 2.7.1.74
   ATP + Deoxyguanosine => ADP + DGMP + H+  (cytosol)

3. Nucleoside diphosphate kinase  ATPIDP (NDPK9), EC 2.7.4.6
   ATP + IDP => ADP + ITP  (cytosol)
   Genes: WP_075691476.1